Psychrobacter_glaciei_S33_bc28_testmultiplegenomes (TheMEMOLab/SalmonMicrobialGenomeAtlas_SMGA): Unassigned
Organism: Psychrobacter glaciei
3 reactions and 3 genes.

1. Propinol Adenylate:Coa Ligase (AMP-Forming) Ec:6.2.1.17 Ec:6.2.1.1
   Propinol adenylate + CoA <-> AMP + H+ + Propanoyl-CoA  (cytosol)
   Genes: Psychrobacter_glaciei_S33_bc28__testmultiplegenomes.RAST.CDS.2007

2. Isocitrate:NADP+ Oxidoreductase (Decarboxylating) Ec:1.1.1.42
   Isocitrate + NADP+ <-> oxalatosuccinate(3-) + H+ + NADPH  (cytosol)
   Genes: Psychrobacter_glaciei_S33_bc28__testmultiplegenomes.RAST.CDS.2137 or Psychrobacter_glaciei_S33_bc28__testmultiplegenomes.RAST.CDS.2136

3. Oxalosuccinate:NADP+ Oxidoreductase (Decarboxylating) Ec:1.1.1.42
   oxalatosuccinate(3-) + H+ -> 2-Oxoglutarate + CO2  (cytosol)
   Genes: Psychrobacter_glaciei_S33_bc28__testmultiplegenomes.RAST.CDS.2136 or Psychrobacter_glaciei_S33_bc28__testmultiplegenomes.RAST.CDS.2137